1,6-anhydro-N-acetylmuramate degradation in Pararhizobium polonicum

Class: Amino-sugar metabolism. Proteins placed by automatic annotation (unreviewed entries).

Member: anhydro-N-acetylmuramic acid kinase (EC 2.7.1.170). Genes: anmK (ADU59_27250, A0A1C7NTW4)
  1,6-anhydro-N-acetyl-beta-muramate + ATP + H2O = N-acetyl-D-muramate 6-phosphate + ADP + H(+) [RHEA:24952]
